A KEGG organism pathway
Organism: Theobroma cacao (cacao) (Eukaryotes > Plants > Eudicots > Mallow family)
Projected from a reference pathway through KEGG orthologs, so not all of it need apply to this organism.

Reaction sequence 1 (genes listed for only part of it):
Step 1: Pyruvate => (R)-2-Methylmalate. Reaction R07399. No gene is listed for this step.
Step 2: (R)-2-Methylmalate <=> 2-Methylmaleate. (R)-2-Methylmalate <=> 2-Methylmaleate + H2O (R03896, EC 4.2.1.35). Catalysed by 3-isopropylmalate/(R)-2-methylmalate dehydratase large subunit: 18603322, 18603323; 3-isopropylmalate/(R)-2-methylmalate dehydratase small subunit: 18608410.
Step 3: 2-Methylmaleate <=> D-erythro-3-Methylmalate. 2-Methylmaleate + H2O <=> D-erythro-3-Methylmalate (R03898, EC 4.2.1.35). Catalysed by 3-isopropylmalate/(R)-2-methylmalate dehydratase large subunit: 18603322, 18603323; 3-isopropylmalate/(R)-2-methylmalate dehydratase small subunit: 18608410.
Step 4: D-erythro-3-Methylmalate <=> 2-Oxobutanoate. 2-Oxobutanoate + CO2 + NADH + H+ <=> D-erythro-3-Methylmalate + NAD+ (R00994, EC 1.1.1.85). Catalysed by 3-isopropylmalate dehydrogenase: 18595372.

Further reactions:
  Pyruvate => (S)-2-Acetolactate. (S)-2-Acetolactate + CO2 <=> 2 Pyruvate (R00226, EC 2.2.1.6). Catalysed by acetolactate synthase I/II/III large subunit: CSR1 (18602462); acetolactate synthase I/III small subunit: VAT1 (18598513), 18602293.

Compounds on the reference map, across all species:
Pyruvate; Acetyl-CoA; L-Glutamate; 2-Oxoglutarate; Acetate; Glyoxylate; Propanoyl-CoA; 2-Oxobutanoate; cis-Aconitate; Itaconate; Itaconyl-CoA; 4-Methylene-L-glutamate; (R)-Acetoin; (3S)-Citramalyl-CoA; 4-Methylene-L-glutamine; Mesaconate; 2-Methylmaleate; trans-Aconitate; (R)-2-Methylmalate; (S)-2-Methylmalate; 2-Hydroxyglutarate; Propanoyl phosphate; L-threo-3-Methylaspartate; (S)-2-Acetolactate; L-erythro-3-Methylmalyl-CoA; 2-Methylfumaryl-CoA; L-threo-3-Methylmalate; Methyloxaloacetate; D-threo-3-Methylmalate; D-erythro-3-Methylmalate; Parapyruvate; 4-Hydroxy-4-methylglutamate; 4-Methylene-2-oxoglutarate; 4-Methyl-L-glutamate; 2-Hydroxyparaconate

This pathway is C5-Branched dibasic acid metabolism - Theobroma cacao (cacao).
KEGG pathway tcc00660
Class: Metabolism > Carbohydrate metabolism

Related pathways:
  Glycolysis / Gluconeogenesis; Citrate cycle (TCA cycle); Alanine, aspartate and glutamate metabolism; Valine, leucine and isoleucine biosynthesis; Pyruvate metabolism; Propanoate metabolism; Nicotinate and nicotinamide metabolism
